One subsystem of Gut microbiome atlas model msp_0342, a genome-scale metabolic model of Flavonifractor sp. 2789STDY5834931 / Clostridiales bacterium CCNA10 (metagenomic species pangenome msp_0342): 3 reactions.
The model file names no subsystems; reactions are grouped by the subsystem or pathway that their identifiers have in BiGG, VMH, KEGG or MetaCyc, so a group may be only a fragment of its pathway.

reaction | equation | compartment | EC | gene rule | PMID
D-Glucuronolactone:NAD+ oxidoreductase | 2 H2O + NAD + Glucurone → NADH + 3 H+ + D-Glucarate | cytosol | 1.2.1.3 | - | -
rxn07486 | L-Ascorbate + H+ + Protein N-pros-phosphohistidine → Protein histidine + L-Ascorbate 6-phosphate | cytosol | 2.7.1.69 | - | -
rxn07489 | H2O + L-Galactose 1-phosphate → Phosphate + H+ + L-Galactose | cytosol | 3.1.3.- | - | -

Subsystem: Ascorbate and aldarate metabolism